phenylpropanoid biosynthesis, initial reactions

Organism: Prunus persica
Source: PpersicaCyc enzyme list, placed on PMN pathways by enzyme name (computationally predicted pathway/genome database)

Identifier: PWY1F-467
Pathway class: Cinnamate Biosynthesis
Part of: superpathway of scopolin and esculin biosynthesis
Linked pathways: 4-coumarate -> free phenylpropanoid acid biosynthesis -> phenylpropanoid biosynthesis -> flavonoid biosynthesis
Evidence in the reference record: experimental
References: PMID 15276452, 9449848, 9235908

Summary (from the reference record of this pathway):
The enzyme catalyzing the reaction from phenylalanin to trans-cinnamate, i.e. phenylalanine ammonia-lyase (PAL) has been characterized in Arabidopsis thaliana [PMID 15276452]. The next step is catalyzed by a cytochrome P450 dependent monooxygenase, i.e. cinnamate-4-hydroxylase that has been found together with its corresponding reductase in Arabidopsis. Its molecular function has been confirmed as recombinant proteins in yeast [PMID 9449848] [PMID 9235908]. Coumarate is a branching compound that gives rise to a variety of secondary compounds such as flavonoids, stilbenes and lignin.

Reactions in order:
1. L-phenylalanine => trans-cinnamate + ammonium (EC 4.3.1.25, 4.3.1.24; PHENYLALANINE-AMMONIA-LYASE-RXN)
   enzyme: phenylalanine ammonia-lyase, encoded by Prupe.2G211800, Prupe.6G104500, Prupe.6G235400
2. H+ + trans-cinnamate + dioxygen + NADPH => H2O + NADP+ + 4-coumarate (EC 1.14.13.11; TRANS-CINNAMATE-4-MONOOXYGENASE-RXN)
   enzyme: cinnamate 4-hydroxylase, encoded by Prupe.1G064900, Prupe.6G040400

Genes (5): Prupe.2G211800, Prupe.6G104500, Prupe.6G235400, Prupe.1G064900, Prupe.6G040400
